Organism: Polaribacter filamentus. Proteins placed by automatic annotation (unreviewed entries).

Sub-pathway: D-glyceraldehyde 3-phosphate and beta-D-fructose 6-phosphate from D-ribose 5-phosphate and D-xylulose 5-phosphate (non-oxidative stage)
Step 2 of 3: transaldolase (EC 2.2.1.2). Genes: tal (BST83_09560, A0A2S7KXN5), tal (BST83_11745, A0A2S7KYQ3)
  D-sedoheptulose 7-phosphate + D-glyceraldehyde 3-phosphate = D-erythrose 4-phosphate + beta-D-fructose 6-phosphate [RHEA:17053]

Pathway: pentose phosphate pathway (carbohydrate degradation) in Polaribacter filamentus.
